Organism: Streptococcus pneumoniae TIGR4
Source: SPNE170187Cyc 17.0 (computationally predicted pathway/genome database)

Reaction steps:
1. H+ + tRNAgly + glycine + ATP => glycyl-tRNAgly + diphosphate + AMP (EC 6.1.1.14)
   enzyme: glycyl-tRNA synthetase subunit alpha, encoded by glyQ (SP_1475); located in cytoplasm
   enzyme: glycyl-tRNA synthetase subunit beta, encoded by glyS (SP_1474); located in cytoplasm
2. H+ + tRNAhis + L-histidine + ATP => L-histidyl-tRNAhis + diphosphate + AMP (EC 6.1.1.21)
   enzyme: histidyl-tRNA synthetase, encoded by hisS (SP_2121); located in cytoplasm
3. H+ + L-lysine + tRNAlys + ATP => L-lysyl-tRNAlys + diphosphate + AMP (EC 6.1.1.6)
   enzyme: lysyl-tRNA synthetase, encoded by lysS (SP_0713); located in cytoplasm
4. H+ + tRNAmet + L-methionine + ATP => L-methionyl-tRNAmet + diphosphate + AMP (EC 6.1.1.10)
   enzyme: methionyl-tRNA synthetase, encoded by metG (SP_0788); located in cytoplasm
5. H+ + tRNAphe + L-phenylalanine + ATP => L-phenylalanyl-tRNAphe + diphosphate + AMP (EC 6.1.1.20)
   enzyme: phenylalanyl-tRNA synthetase subunit beta, encoded by pheT (SP_0581); located in cytoplasm
   enzyme: phenylalanyl-tRNA synthetase subunit alpha, encoded by pheS (SP_0579); located in cytoplasm
6. H+ + tRNApro + L-proline + ATP => L-prolyl-tRNApro + diphosphate + AMP (EC 6.1.1.15)
   enzyme: prolyl-tRNA synthetase, encoded by SP_0264; located in cytoplasm
7. H+ + tRNAser + L-serine + ATP => L-seryl-tRNAser + diphosphate + AMP (EC 6.1.1.11)
   enzyme: seryl-tRNA synthetase, encoded by SP_0411; located in cytoplasm
8. H+ + tRNAthr + L-threonine + ATP => L-threonyl-tRNAthr + diphosphate + AMP (EC 6.1.1.3)
   enzyme: threonyl-tRNA synthetase, encoded by thrS (SP_1631); located in cytoplasm
9. H+ + L-tryptophan + tRNAtrp + ATP => AMP + diphosphate + L-tryptophanyl-tRNAtrp (EC 6.1.1.2)
   enzyme: tryptophanyl-tRNA synthetase, encoded by SP_2229; located in cytoplasm
10. H+ + tRNAtyr + L-tyrosine + ATP => L-tyrosyl-tRNAtyr + diphosphate + AMP (EC 6.1.1.1)
   enzyme: tyrosyl-tRNA synthetase, encoded by SP_2100; located in cytoplasm
11. H+ + tRNAasp + L-aspartate + ATP => L-aspartyl-tRNAasp + diphosphate + AMP (EC 6.1.1.12)
   enzyme: aspartyl-tRNA synthetase, encoded by aspS (SP_2114); located in cytoplasm
12. H+ + tRNAasn + L-asparagine + ATP => L-asparaginyl-tRNAasn + diphosphate + AMP (EC 6.1.1.22)
   enzyme: asparaginyl-tRNA synthetase, encoded by asnC (SP_1542); located in cytoplasm
13. H+ + tRNAala + L-alanine + ATP => L-alanyl-tRNAala + diphosphate + AMP (EC 6.1.1.7)
   enzyme: alanyl-tRNA synthetase, encoded by alaS (SP_1383); located in cytoplasm
14. H+ + tRNAval + L-valine + ATP => L-valyl-tRNAval + diphosphate + AMP (EC 6.1.1.9)
   enzyme: valyl-tRNA synthetase, encoded by valS (SP_0568); located in cytoplasm
15. H+ + tRNAleu + L-leucine + ATP => L-leucyl-tRNAleu + diphosphate + AMP (EC 6.1.1.4)
   enzyme: leucyl-tRNA synthetase, encoded by leuS (SP_0254); located in cytoplasm
16. H+ + tRNAile + L-isoleucine + ATP => L-isoleucyl-tRNAile + diphosphate + AMP (EC 6.1.1.5)
   enzyme: isoleucyl-tRNA synthetase, encoded by ileS (SP_1659); located in cytoplasm
17. tRNAGlu + L-glutamate + ATP + H+ => L-glutamyl-tRNAGlu + diphosphate + AMP (EC 6.1.1.17)
   enzyme: glutamyl-tRNA synthetase, encoded by gltX (SP_2069); located in cytoplasm
18. H+ + tRNAgln + L-glutamine + ATP => L-glutaminyl-tRNAgln + diphosphate + AMP (EC 6.1.1.18)
   no enzyme is linked to this step in the database
19. H+ + tRNAcys + L-cysteine + ATP => L-cysteinyl-tRNAcys + diphosphate + AMP (EC 6.1.1.16)
   enzyme: cysteinyl-tRNA synthetase, encoded by cysS (SP_0591); located in cytoplasm
20. H+ + tRNAarg + L-arginine + ATP => L-arginyl-tRNAarg + diphosphate + AMP (EC 6.1.1.19)
   enzyme: arginyl-tRNA synthetase, encoded by argS (SP_2078); located in cytoplasm

Genes (41): glyQ, glyS, hisS, lysS, metG, pheT, pheS, SP_0264, SP_0411, thrS, SP_2229, SP_2100, aspS, asnC, alaS, valS, leuS, ileS, gltX, cysS, argS, tRNA-Gly, tRNA-His, tRNA-Lys, tRNA-Met, tRNA-Phe, tRNA-Pro, tRNA-Ser, tRNA-Thr, tRNA-Trp, tRNA-Tyr, tRNA-Asp, tRNA-Asn, tRNA-Ala, tRNA-Val, tRNA-Leu, tRNA-Ile, tRNA-Glu, tRNA-Gln, tRNA-Cys, tRNA-Arg

The pathway described above is: tRNA charging

Identifier: TRNA-CHARGING-PWY
Pathway class: Metabolic Clusters; Aminoacyl-tRNA Charging
Evidence: computational
